Isopentenyl diphosphate biosynthesis via DXP pathway in Fuscovulum blasticum DSM 2131

Class: Isoprenoid biosynthesis. Proteins placed by automatic annotation (unreviewed entries).

Sub-pathway: isopentenyl diphosphate from 1-deoxy-D-xylulose 5-phosphate
Step 1 of 6: 1-deoxy-D-xylulose-5-phosphate reductoisomerase (EC 1.1.1.267). Genes: dxr (C5F44_12460, A0A2T4J7L1)
  2-C-methyl-D-erythritol 4-phosphate + NADP(+) = 1-deoxy-D-xylulose 5-phosphate + NADPH + H(+) [RHEA:13717]
Step 3 of 6: 4-(cytidine 5'-diphospho)-2-C-methyl-D-erythritol kinase (EC 2.7.1.148). Genes: ispE (C5F44_01550, A0A2T4JF69)
  4-CDP-2-C-methyl-D-erythritol + ATP = 4-CDP-2-C-methyl-D-erythritol 2-phosphate + ADP + H(+) [RHEA:18437]
Step 4 of 6: 2-C-methyl-D-erythritol 2,4-cyclodiphosphate synthase (EC 4.6.1.12); 2-C-methyl-D-erythritol 4-phosphate cytidylyltransferase (EC 2.7.7.60). Genes: ispDF (C5F44_06565, A0A2T4JBC1)
  4-CDP-2-C-methyl-D-erythritol 2-phosphate = 2-C-methyl-D-erythritol 2,4-cyclic diphosphate + CMP [RHEA:23864]
  2-C-methyl-D-erythritol 4-phosphate + CTP + H(+) = 4-CDP-2-C-methyl-D-erythritol + diphosphate [RHEA:13429]
Step 5 of 6: (E)-4-hydroxy-3-methylbut-2-enyl-diphosphate synthase (flavodoxin) (EC 1.17.7.3). Genes: ispG (C5F44_12085, A0A2T4J7A1)
  (2E)-4-hydroxy-3-methylbut-2-enyl diphosphate + oxidized [flavodoxin] + H2O + 2 H(+) = 2-C-methyl-D-erythritol 2,4-cyclic diphosphate + reduced [flavodoxin] [RHEA:43604]
Step 6 of 6: 4-hydroxy-3-methylbut-2-enyl diphosphate reductase (EC 1.17.7.4). Genes: ispH (C5F44_06265, A0A2T4JBX7)
  isopentenyl diphosphate + 2 oxidized [2Fe-2S]-[ferredoxin] + H2O = (2E)-4-hydroxy-3-methylbut-2-enyl diphosphate + 2 reduced [2Fe-2S]-[ferredoxin] + 2 H(+) [RHEA:24488]
  dimethylallyl diphosphate + 2 oxidized [2Fe-2S]-[ferredoxin] + H2O = (2E)-4-hydroxy-3-methylbut-2-enyl diphosphate + 2 reduced [2Fe-2S]-[ferredoxin] + 2 H(+) [RHEA:24825]
